O-Antigen nucleotide sugar biosynthesis - Gossypium arboreum (tree cotton)
KEGG pathway gab00541
Organism: Gossypium arboreum (tree cotton) (Eukaryotes > Plants > Eudicots > Mallow family)
Genes are placed on KEGG's reference pathway by orthology. The organism may not use every step.
Class: Metabolism > Glycan biosynthesis and metabolism

## UDP-L-Rha biosynthesis, UDP-Glc => UDP-L-Rha (module M01021, complete in this genome)
(1) UDP-glucose => UDP-4-dehydro-6-deoxy-D-glucose. UDP-glucose <=> UDP-4-dehydro-6-deoxy-D-glucose + H2O (R00293, EC 4.2.1.76). Catalysed by UDP-glucose 4,6-dehydratase: 108451755, 108469861, 108481182, 108483117, 108483314, 108483512.
(2) UDP-4-dehydro-6-deoxy-D-glucose <=> UDP-4-keto-rhamnose (R08704, EC 1.1.1.-, 5.1.3.-). Catalysed by 3,5-epimerase/4-reductase: 108483598.
(3) UDP-4-keto-rhamnose => UDP-L-rhamnose. UDP-4-keto-rhamnose + NADPH + H+ <=> UDP-L-rhamnose + NADP+ (R08705, EC 1.1.1.-). Catalysed by 3,5-epimerase/4-reductase: 108483598.

## GDP-L-Fuc biosynthesis, GDP-Man => GDP-L-Fuc (module M01016, complete in this genome)
(1) GDP-mannose => GDP-4-dehydro-6-deoxy-D-mannose. GDP-mannose <=> GDP-4-dehydro-6-deoxy-D-mannose + H2O (R00888, EC 4.2.1.47). Catalysed by GDPmannose 4,6-dehydratase: 108474160, 108479881.
(2) GDP-4-dehydro-6-deoxy-D-mannose => GDP-L-fucose. GDP-L-fucose + NADP+ <=> GDP-4-dehydro-6-deoxy-D-mannose + NADPH + H+ (R05692, EC 1.1.1.271). Catalysed by GDP-L-fucose synthase: 108460831.

## CMP-KDO biosynthesis, ribulose-5P => CMP-KDO (module M00063, partly present)
(1) D-Ribulose 5-phosphate <=> D-Arabinose 5-phosphate. D-Arabinose 5-phosphate <=> D-Ribulose 5-phosphate (R01530, EC 5.3.1.13). Catalysed by arabinose-5-phosphate isomerase: 108452620, 108487325.
(2) D-Arabinose 5-phosphate => 3-Deoxy-D-manno-octulosonate 8-phosphate. 3-Deoxy-D-manno-octulosonate 8-phosphate + Orthophosphate <=> Phosphoenolpyruvate + D-Arabinose 5-phosphate + H2O (R03254, EC 2.5.1.55). Catalysed by 2-dehydro-3-deoxyphosphooctonate aldolase (KDO 8-P synthase): 108454589.
(3) 3-Deoxy-D-manno-octulosonate 8-phosphate => 3-Deoxy-D-manno-octulosonate. Reaction R03350. No gene is listed for this step.
(4) 3-Deoxy-D-manno-octulosonate => CMP-3-deoxy-D-manno-octulosonate. CTP + 3-Deoxy-D-manno-octulosonate <=> Diphosphate + CMP-3-deoxy-D-manno-octulosonate (R03351, EC 2.7.7.38). Catalysed by 3-deoxy-manno-octulosonate cytidylyltransferase (CMP-KDO synthetase): 108458111.

## Further reactions
  UDP-glucose => UDP-glucuronate. UDP-glucose + H2O + 2 NAD+ <=> UDP-glucuronate + 2 NADH + 2 H+ (R00286, EC 1.1.1.22). Catalysed by UDPglucose 6-dehydrogenase: 108461820, 108473554, 108479563, 108479786, 108483727, 108487526.
  D-Mannose 1-phosphate <=> GDP-mannose. GTP + D-Mannose 1-phosphate <=> Diphosphate + GDP-mannose (R00885, EC 2.7.7.13). Catalysed by mannose-1-phosphate guanylyltransferase: 108458238, 108460594, 108464451, 108486481, 108489693.
  Ferricytochrome b5 => Ferrocytochrome b5. NADH + 2 Ferricytochrome b5 <=> NAD+ + 2 Ferrocytochrome b5 + H+ (R00100, EC 1.6.2.2). Catalysed by cytochrome-b5 reductase: 108457351, 108468015, 108472185, 108473802, 108484068.
  D-Glucose 1-phosphate <=> UDP-glucose. UTP + D-Glucose 1-phosphate <=> Diphosphate + UDP-glucose (R00289, EC 2.7.7.64, 2.7.7.9). Catalysed by UTP--glucose-1-phosphate uridylyltransferase: 108466015, 108469784, 108474100, 108474443; UDP-sugar pyrophosphorylase: 108462975, 108467534; UTP---glucose-1-phosphate uridylyltransferase: 108460784.
  N-Acetyl-alpha-D-glucosamine 1-phosphate => UDP-N-acetyl-alpha-D-glucosamine. UTP + N-Acetyl-alpha-D-glucosamine 1-phosphate <=> Diphosphate + UDP-N-acetyl-alpha-D-glucosamine (R00416, EC 2.7.7.23). Catalysed by UDP-N-acetylglucosamine/UDP-N-acetylgalactosamine diphosphorylase: 108479343, 108479816.

## Modules complete in this genome
  GDP-L-Fuc biosynthesis, GDP-Man => GDP-L-Fuc (M01016)
  UDP-L-Rha biosynthesis, UDP-Glc => UDP-L-Rha (M01021)
